# Phenylalanine, tyrosine and tryptophan biosynthesis - Methanosphaera stadtmanae
KEGG pathway mst00400
Organism: Methanosphaera stadtmanae (Prokaryotes > Archaea > Methanobacteriota > Methanosphaera)
Genes are placed on KEGG's reference pathway by orthology. The organism may not use every step.
Class: Metabolism > Amino acid metabolism

[Tryptophan biosynthesis, chorismate => tryptophan (module M00023, complete in this genome)]
1. Chorismate => Anthranilate. Chorismate + Ammonia <=> Anthranilate + Pyruvate + H2O (R00985, EC 4.1.3.27). Catalysed by anthranilate synthase component I: trpE (Msp_1070); anthranilate synthase component II: trpG (Msp_1071). Alternatively: Chorismate + L-Glutamine <=> Anthranilate + Pyruvate + L-Glutamate (R00986, EC 4.1.3.27). Catalysed by anthranilate synthase component I: trpE; anthranilate synthase component II: trpG.
2. Anthranilate <=> N-(5-Phospho-D-ribosyl)anthranilate. N-(5-Phospho-D-ribosyl)anthranilate + Diphosphate <=> Anthranilate + 5-Phospho-alpha-D-ribose 1-diphosphate (R01073, EC 2.4.2.18). Catalysed by anthranilate phosphoribosyltransferase: trpD (Msp_1076).
3. N-(5-Phospho-D-ribosyl)anthranilate <=> 1-(2-Carboxyphenylamino)-1-deoxy-D-ribulose 5-phosphate (R03509, EC 5.3.1.24). Catalysed by phosphoribosylanthranilate isomerase: trpF (Msp_1073).
4. 1-(2-Carboxyphenylamino)-1-deoxy-D-ribulose 5-phosphate <=> Indoleglycerol phosphate. 1-(2-Carboxyphenylamino)-1-deoxy-D-ribulose 5-phosphate <=> Indoleglycerol phosphate + CO2 + H2O (R03508, EC 4.1.1.48). Catalysed by indole-3-glycerol phosphate synthase: trpC (Msp_1072).
5. Indoleglycerol phosphate <=> L-Tryptophan. L-Serine + Indoleglycerol phosphate <=> L-Tryptophan + D-Glyceraldehyde 3-phosphate + H2O (R02722, EC 4.2.1.20). Catalysed by tryptophan synthase alpha chain: trpA (Msp_1075); tryptophan synthase beta chain: trpB (Msp_1074).

[Shikimate pathway, phosphoenolpyruvate + erythrose-4P => chorismate (module M00022, partly present)]
1. Phosphoenolpyruvate + D-Erythrose 4-phosphate => 2-Dehydro-3-deoxy-D-arabino-heptonate 7-phosphate. Reaction R01826. No gene is listed for this step.
2. 2-Dehydro-3-deoxy-D-arabino-heptonate 7-phosphate => 3-Dehydroquinate. Reaction R03083. No gene is listed for this step.
3. 3-Dehydroquinate <=> 3-Dehydroshikimate. 3-Dehydroquinate <=> 3-Dehydroshikimate + H2O (R03084, EC 4.2.1.10). Catalysed by 3-dehydroquinate dehydratase I: aroD (Msp_0577).
4. 3-Dehydroshikimate <=> Shikimate. Shikimate + NADP+ <=> 3-Dehydroshikimate + NADPH + H+ (R02413, EC 1.1.1.25). Catalysed by shikimate dehydrogenase: aroE (Msp_0647).
5. Shikimate => Shikimate 3-phosphate. ATP + Shikimate <=> ADP + Shikimate 3-phosphate (R02412, EC 2.7.1.71). Catalysed by shikimate kinase: aroK (Msp_0104).
6. Shikimate 3-phosphate <=> 5-O-(1-Carboxyvinyl)-3-phosphoshikimate. Phosphoenolpyruvate + Shikimate 3-phosphate <=> Orthophosphate + 5-O-(1-Carboxyvinyl)-3-phosphoshikimate (R03460, EC 2.5.1.19). Catalysed by 3-phosphoshikimate 1-carboxyvinyltransferase: aroA (Msp_0498).
7. 5-O-(1-Carboxyvinyl)-3-phosphoshikimate => Chorismate. 5-O-(1-Carboxyvinyl)-3-phosphoshikimate <=> Chorismate + Orthophosphate (R01714, EC 4.2.3.5). Catalysed by chorismate synthase: aroC (Msp_0579).

[Phenylalanine biosynthesis, chorismate => phenylpyruvate => phenylalanine (module M00024, partly present)]
1. Chorismate <=> Prephenate (R01715, EC 5.4.99.5). Catalysed by chorismate mutase: Msp_0105.
2. Prephenate => Phenylpyruvate. Prephenate <=> Phenylpyruvate + H2O + CO2 (R01373, EC 4.2.1.51). Catalysed by prephenate dehydratase: pheA (Msp_1427).
3. Phenylpyruvate <=> L-Phenylalanine. L-Phenylalanine + 2-Oxoglutarate <=> Phenylpyruvate + L-Glutamate (R00694, EC 2.6.1.1, 2.6.1.9). Catalysed by aspartate aminotransferase: Msp_0510; histidinol-phosphate aminotransferase: hisC (Msp_1326).

[Tyrosine biosynthesis, chorismate => HPP => tyrosine (module M00025, partly present)]
1. Chorismate <=> Prephenate. Reaction R01715 (Msp_0105), as in step 1 of module M00024.
2. Prephenate <=> 3-(4-Hydroxyphenyl)pyruvate. Prephenate + NAD+ <=> 3-(4-Hydroxyphenyl)pyruvate + CO2 + NADH + H+ (R01728, EC 1.3.1.12). Catalysed by prephenate dehydrogenase: Msp_1083.
3. 3-(4-Hydroxyphenyl)pyruvate <=> L-Tyrosine. L-Tyrosine + 2-Oxoglutarate <=> 3-(4-Hydroxyphenyl)pyruvate + L-Glutamate (R00734, EC 2.6.1.1, 2.6.1.9). Catalysed by aspartate aminotransferase: Msp_0510; histidinol-phosphate aminotransferase: hisC.

[Further reactions]
- L-Arogenate => L-Phenylalanine. L-Arogenate <=> L-Phenylalanine + H2O + CO2 (R00691, EC 4.2.1.51). Catalysed by prephenate dehydratase: pheA.
- Indoleglycerol phosphate <=> Indole. Indoleglycerol phosphate <=> Indole + D-Glyceraldehyde 3-phosphate (R02340, EC 4.2.1.20). Catalysed by tryptophan synthase alpha chain: trpA; tryptophan synthase beta chain: trpB.
- Indole => L-Tryptophan. L-Serine + Indole <=> L-Tryptophan + H2O (R00674, EC 4.2.1.20). Catalysed by tryptophan synthase alpha chain: trpA; tryptophan synthase beta chain: trpB.
- 6-Deoxy-5-ketofructose 1-phosphate + L-Aspartate 4-semialdehyde => 2-Amino-3,7-dideoxy-D-threo-hept-6-ulosonic acid. L-Aspartate 4-semialdehyde + 6-Deoxy-5-ketofructose 1-phosphate <=> 2-Amino-3,7-dideoxy-D-threo-hept-6-ulosonic acid + Hydroxypyruvaldehyde phosphate (R08568, EC 2.2.1.10). Catalysed by fructose-bisphosphate aldolase / 2-amino-3,7-dideoxy-D-threo-hept-6-ulosonate synthase: Msp_0091.
- 2-Amino-3,7-dideoxy-D-threo-hept-6-ulosonic acid => 3-Dehydroquinate. 2-Amino-3,7-dideoxy-D-threo-hept-6-ulosonic acid + H2O + NAD+ <=> 3-Dehydroquinate + Ammonia + NADH + H+ (R08569, EC 1.4.1.24). Catalysed by 3-dehydroquinate synthase II: Msp_0090.

[Compounds on the reference map, across all species]
Phosphoenolpyruvate; L-Tryptophan; L-Phenylalanine; L-Tyrosine; Anthranilate; 5-Phospho-alpha-D-ribose 1-diphosphate; Phenylpyruvate; 3,4-Dihydroxybenzoate; Chorismate; Prephenate; D-Erythrose 4-phosphate; Quinate; D-Fructose 1,6-bisphosphate; L-Aspartate 4-semialdehyde; Indole; Shikimate; 3-Hydroxybenzoate; L-Arogenate; 3-Dehydroquinate; D-Fructose 1-phosphate; 3-(4-Hydroxyphenyl)pyruvate; 5-O-(1-Carboxyvinyl)-3-phosphoshikimate; 1-(2-Carboxyphenylamino)-1-deoxy-D-ribulose 5-phosphate; 3-Dehydroshikimate; Shikimate 3-phosphate; Indoleglycerol phosphate; N-(5-Phospho-D-ribosyl)anthranilate; 2-Dehydro-3-deoxy-D-arabino-heptonate 7-phosphate; 6-Deoxy-5-ketofructose 1-phosphate; 2-Amino-3,7-dideoxy-D-threo-hept-6-ulosonic acid; L-Homophenylalanine; 2-Oxo-4-phenylbutyric acid; 2-Benzylmalic acid; 3-Benzylmalic acid; (4R,5R)-4,5-Dihydroxycyclohexa-1(6),2-diene-1-carboxylate

[Modules complete in this genome]
- Tryptophan biosynthesis, chorismate => tryptophan (M00023)

[Related pathways]
- Glycolysis / Gluconeogenesis; Pentose phosphate pathway; Tyrosine metabolism; Phenylalanine metabolism; Benzoate degradation; Tryptophan metabolism; Carbon fixation by Calvin cycle; Folate biosynthesis
